Heme O biosynthesis in Elstera litoralis

Class: Porphyrin-containing compound metabolism. Proteins placed by automatic annotation (unreviewed entries).

Sub-pathway: heme O from protoheme
Step 1 of 1: heme o synthase (EC 2.5.1.141). Genes: ctaB (VZ95_01485, A0A0F3IZA6)
  heme b + (2E,6E)-farnesyl diphosphate + H2O = Fe(II)-heme o + diphosphate [RHEA:28070]
